# Cellular respiration > tricarboxylic acid cycle > succinyl-CoA ligase heterodimer

Organism: Actinidia chinensis
Source: MapMan bin assignment (PLAZA 5.0)

Cellular respiration > tricarboxylic acid cycle > succinyl-CoA ligase heterodimer > subunit alpha (2):
- Actinidia13716
- Actinidia38418

Cellular respiration > tricarboxylic acid cycle > succinyl-CoA ligase heterodimer > subunit beta (3):
Actinidia30141 Actinidia25803 Actinidia09529

Identifier: 2.3.5
Parent bin: Cellular respiration > tricarboxylic acid cycle
Child terms with annotated genes: Cellular respiration > tricarboxylic acid cycle > succinyl-CoA ligase heterodimer > subunit alpha (2); Cellular respiration > tricarboxylic acid cycle > succinyl-CoA ligase heterodimer > subunit beta (3)
